MapMan bin: Protein modification > acetylation
Species: Ananas comosus
Database: MapMan bin assignment (PLAZA 5.0)
Identifier: 18.2
Parent bin: Protein modification
Child terms with annotated genes: Protein modification > acetylation > NatA N-terminal acetylase complex (3); Protein modification > acetylation > NatB N-terminal acetylase complex (1); Protein modification > acetylation > NatC N-terminal acetylase complex (3); Protein modification > acetylation > N-terminal acetylase (NatD) (1); Protein modification > acetylation > N-terminal acetylase (NatE) (1); Protein modification > acetylation > N-terminal acetylase (NAA70) (1); Protein modification > acetylation > N-terminal acetylase (NAA60) (1)

Protein modification > acetylation > NatA N-terminal acetylase complex (3):
LOC109703487 LOC109722052 LOC109727327

Protein modification > acetylation > NatB N-terminal acetylase complex (1):
- Aco018692

Protein modification > acetylation > NatC N-terminal acetylase complex (3):
- Aco030300
- LOC109722657 (N-alpha-acetyltransferase MAK3-like)
- Aco011523

Protein modification > acetylation > N-terminal acetylase (NatD) (1):
Aco001361

Protein modification > acetylation > N-terminal acetylase (NatE) (1):
- Aco006138

Protein modification > acetylation > N-terminal acetylase (NAA70) (1):
LOC109727351

Protein modification > acetylation > N-terminal acetylase (NAA60) (1):
- LOC109708130 (histone acetyltransferase MCC1)
